Lipoprotein biosynthesis (diacylglyceryl transfer) in Candidatus Brocadia sapporoensis

Class: Protein modification. Proteins placed by automatic annotation (unreviewed entries).

Member: phosphatidylglycerol--prolipoprotein diacylglyceryl transferase (EC 2.5.1.145). Genes: lgt (BIY37_06700, A0A1V6M0B3)
  L-cysteinyl-[prolipoprotein] + a 1,2-diacyl-sn-glycero-3-phospho-(1'-sn-glycerol) = an S-1,2-diacyl-sn-glyceryl-L-cysteinyl-[prolipoprotein] + sn-glycerol 1-phosphate + H(+) [RHEA:56712]
